Organism: Gillisella terrae. Proteins placed by automatic annotation (unreviewed entries).

Member: 4-hydroxybenzoate polyprenyltransferase (EC 2.5.1.39). Genes: ubiA (E6C51_08945, A0A4S3ZYJ4)
  all-trans-octaprenyl diphosphate + 4-hydroxybenzoate = 4-hydroxy-3-(all-trans-octaprenyl)benzoate + diphosphate [RHEA:27782]
Member: 2-methoxy-6-polyprenyl-1,4-benzoquinol methylase (EC 2.1.1.201); demethylmenaquinone methyltransferase (EC 2.1.1.163). Genes: ubiE (E6C51_19820, A0A4S3ZNC1)
  a 2-methoxy-6-(all-trans-polyprenyl)benzene-1,4-diol + S-adenosyl-L-methionine = a 5-methoxy-2-methyl-3-(all-trans-polyprenyl)benzene-1,4-diol + S-adenosyl-L-homocysteine + H(+) [RHEA:28286]
  a 2-demethylmenaquinol + S-adenosyl-L-methionine = a menaquinol + S-adenosyl-L-homocysteine + H(+) [RHEA:42640]
Member: 3-demethylubiquinol 3-O-methyltransferase (EC 2.1.1.64); 2-polyprenyl-6-hydroxyphenol methylase (EC 2.1.1.222). Genes: ubiG (E6C51_09580, A0A4S3ZVY7)
  a 3-demethylubiquinol + S-adenosyl-L-methionine = a ubiquinol + S-adenosyl-L-homocysteine + H(+) [RHEA:44380]
  a 3-(all-trans-polyprenyl)benzene-1,2-diol + S-adenosyl-L-methionine = a 2-methoxy-6-(all-trans-polyprenyl)phenol + S-adenosyl-L-homocysteine + H(+) [RHEA:31411]
Other members. Genes: ubiB (E6C51_19825, A0A4S3ZND3), E6C51_10645 (A0A4S3ZX36), E6C51_04145 (A0A4S4A133)

Pathway: ubiquinone biosynthesis (cofactor biosynthesis) in Gillisella terrae.
